Organism: Cucumis sativus L.
Source: MapMan bin assignment (PLAZA 5.0)

Genes assigned to this bin (1):
- CsaV3_1G010110

MapMan bin: Protein homeostasis > ubiquitin-proteasome system > ubiquitin-fold protein conjugation > Cullin-based ubiquitylation complexes > SKP1-CUL1-FBX (SCF) E3 ubiquitin ligase complexes > F-BOX substrate adaptor activities > substrate adaptor (UFO)
Identifier: 19.2.2.8.1.4.1
Parent bin: Protein homeostasis > ubiquitin-proteasome system > ubiquitin-fold protein conjugation > Cullin-based ubiquitylation complexes > SKP1-CUL1-FBX (SCF) E3 ubiquitin ligase complexes > F-BOX substrate adaptor activities
